Organism: Mus musculus
Source: Rat Genome Database disease ontology annotations
Evidence codes: ISO sequence orthology

Genes annotated directly (1):
- Msh2 (mutS homolog 2): ISO PMID:15338238

Disease: Hydatidiform Mole, Invasive
A uterine tumor derived from persistent gestational TROPHOBLASTS, most likely after a molar pregnancy (HYDATIDIFORM MOLE). Invasive hyadatiform mole develops in about 15% of patients after evacuation of a complete mole and less frequently after other types of gestation. It may perforate the MYOMETRIUM and erode uterine vessels causing hemorrhage.
Identifier: DOID:9007998
Synonyms: Chorioadenoma; Chorioadenomas; Invasive Hydatidiform Moles; Invasive Mole; Invasive Moles
Parent terms: is a Hydatidiform Mole
